Carbohydrate-active enzymes of one genome, by CAZy family (locus or protein name [GenBank protein]).
Glycoside Hydrolases (GH) in 42 proteins; GlycosylTransferases (GT) in 44 proteins; Carbohydrate Esterases (CE) in 3 proteins; Carbohydrate-Binding Modules (CBM) in 9 proteins

GH1
  VUN84_15455 [XAS63671.1]
  VUN84_13935 [XAS63388.1]
GH2
  VUN84_08380 (fragment) [XAS65634.1]
GH3
  VUN84_00265 [XAS64168.1]
GH4
  VUN84_13605 [XAS63324.1]
GH5+CBM2
  VUN84_13370 [XAS63281.1]
GH13
  VUN84_02695 [XAS64603.1]
  VUN84_02650 [XAS65738.1]
  VUN84_03790 [XAS64808.1]
  VUN84_14210 [XAS63440.1]
  VUN84_02655 (TreS) [XAS64598.1]
  VUN84_02715 [XAS64606.1]
  VUN84_13645 (TreY) [XAS63332.1]
  VUN84_02640 (GlgX) [XAS64596.1]
  VUN84_03585 [XAS64767.1]
GH15
  VUN84_07460 [XAS65470.1]
  VUN84_04025 [XAS64852.1]
  VUN84_15440 [XAS63668.1]
  VUN84_16895 [XAS63942.1]
GH16
  VUN84_15660 [XAS63711.1]
  VUN84_02540 [XAS64579.1]
GH18+CBM5+CBM5
  VUN84_03225 [XAS64700.1]
GH25
  VUN84_12475 [XAS63119.1]
GH36
  VUN84_16925 [XAS65889.1]
GH38
  VUN84_03170 [XAS64690.1]
GH42
  VUN84_16915 [XAS63946.1]
GH65
  VUN84_01005 [XAS64302.1]
  VUN84_01165 [XAS64329.1]
GH76
  VUN84_02140 [XAS64509.1]
GH77
  VUN84_09400 (MalQ) [XAS62563.1]
GH79
  VUN84_11195 (fragment) [XAS62887.1]
GH128
  VUN84_11325 [XAS62911.1]
  VUN84_11315 [XAS62909.1]
GH176
  VUN84_02120 [XAS64505.1]
GH184
  VUN84_13070 [XAS65859.1]
  VUN84_07285 [XAS65441.1]
GHnc
  VUN84_04850 [XAS65004.1]
GHnc+CBM50
  VUN84_03535 [XAS64757.1]
GT2
  VUN84_14810 [XAS63549.1]
  VUN84_15675 [XAS63714.1]
  VUN84_12495 [XAS63123.1]
  VUN84_12090 [XAS63048.1]
  VUN84_01135 [XAS64323.1]
  VUN84_15680 [XAS63715.1]
  VUN84_09585 [XAS62598.1]
  VUN84_11380 [XAS62921.1]
  VUN84_11395 [XAS62924.1]
  VUN84_01565 [XAS64401.1]
  VUN84_12515 [XAS63127.1]
  VUN84_00065 [XAS64130.1]
  VUN84_16055 [XAS63787.1]
  VUN84_12085 [XAS63047.1]
  VUN84_12555 [XAS65849.1]
  VUN84_03230 [XAS64701.1]
  VUN84_12505 [XAS63125.1]
  VUN84_15670 [XAS63713.1]
  VUN84_07615 [XAS65498.1]
GT4
  VUN84_04205 [XAS64884.1]
  VUN84_09960 [XAS62667.1]
  VUN84_11430 [XAS62931.1]
  VUN84_10210 [XAS62713.1]
  VUN84_09345 (GlgA) [XAS62553.1]
  VUN84_13615 (MshA) [XAS63326.1]
  VUN84_04945 (fragment) [XAS65021.1]
  VUN84_11370 (fragment) [XAS62919.1]
  VUN84_05470 [XAS65116.1]
  VUN84_11435 [XAS62932.1]
GT20
  VUN84_02740 [XAS65740.1]
GT26
  VUN84_04915 [XAS65015.1]
GT28
  VUN84_06600 (MurG) [XAS65318.1]
GT35
  VUN84_02645 (GlgP) [XAS64597.1]
GT39
  VUN84_04815 [XAS64998.1]
GT51
  VUN84_10375 [XAS62743.1]
  VUN84_15360 [XAS63654.1]
GT87
  VUN84_14270 [XAS63449.1]
  VUN84_14265 [XAS63448.1]
GT119
  VUN84_00115 [XAS64139.1]
GTnc
  VUN84_11335 [XAS62913.1]
  VUN84_11400 [XAS62925.1]
  VUN84_15630 [XAS63705.1]
  VUN84_11415 [XAS62928.1]
  VUN84_04765 [XAS64989.1]
CE4
  VUN84_01160 [XAS64328.1]
CE9
  VUN84_00285 (NagA) [XAS64171.1]
CE14
  VUN84_04645 (McA) [XAS64969.1]
CBM48+GH13
  VUN84_02660 [XAS64599.1]
  VUN84_13650 (GlgX) [XAS63333.1]
  VUN84_13640 (TreZ) [XAS63331.1]
CBM50
  VUN84_06010 [XAS65213.1]
  VUN84_12610 [XAS63144.1]
CBM50+CBM50+CBM50+GH23
  VUN84_06525 [XAS65305.1]

Name of this entry: Micrococcaceae bacterium Sec5.8.